# Carbohydrate metabolism > nucleotide sugar biosynthesis > UDP-D-galacturonic acid biosynthesis > salvage biosynthesis > galacturonokinase

Organism: Oryza sativa ssp. indica
Source: MapMan bin assignment (PLAZA 5.0)

Genes assigned to this bin (1):
- OsR498G0409248000.01

Identifier: 3.13.4.2.1
Parent bin: Carbohydrate metabolism > nucleotide sugar biosynthesis > UDP-D-galacturonic acid biosynthesis > salvage biosynthesis
